Path2Models BMID000000140447: Alanine, aspartate and glutamate metabolism
Organism: Photorhabdus asymbiotica subsp. asymbiotica (strain ATCC 43949 / 3105-77)
30 reactions and 57 genes.
The model assigns no subsystems; reactions are grouped by the KEGG pathway of their KEGG reaction, so a group may be only a fragment of its pathway. Arrows are two-way because the pipeline did not curate directions.

reaction | equation | compartment | EC | gene rule | PMID
5-phosphoribosylamine:diphosphate phospho-alpha-D-ribosyltransferase (glutamate-amidating) | H2O + L-glutamine zwitterion + 5-phosphoribosyl diphosphate <=> diphosphate(3-) + 5-phosphonato-D-ribosylaminium(1-) + L-glutamate | intracellular | 2.4.2.14 | PAU_01457 or MetaCyc_GJQ0_1520_MONOMER | -
hydrogen-carbonate:L-glutamine amido-ligase (ADP-forming, carbamate-phosphorylating) | H2O + 2 ATP + L-glutamine zwitterion + bicarbonate <=> 2 H(+) + carbamoyl phosphate(2-) + 2 ADP + L-glutamate + phosphate | intracellular | 6.3.5.5 | PAU_00561 or PAU_00562 or MetaCyc_GJQ0_578_MONOMER | -
carbamoyl-phosphate:L-aspartate carbamoyltransferase | H(+) + N-carbamoyl-L-aspartate(2-) + phosphate <=> carbamoyl phosphate(2-) + L-aspartate(1-) | intracellular | 2.1.3.2 | PAU_03999 or PAU_04000 or MetaCyc_GJQ0_4127_MONOMER or MetaCyc_GJQ0_579_MONOMER or MetaCyc_GJQ0_4126_MONOMER | -
IMP:L-aspartate ligase (GDP-forming) | H(+) + IMP(2-) + L-aspartate(1-) + GTP <=> 2 H(+) + GDP(2-) + N(6)-(1,2-dicarboxylatoethyl)-AMP(4-) + phosphate | intracellular | 6.3.4.4 | PAU_00736 or PAU_04076 or MetaCyc_GJQ0_772_MONOMER or MetaCyc_GJQ0_4208_MONOMER | -
N6-(1,2-dicarboxyethyl)AMP AMP-lyase (fumarate-forming) | AMP + fumarate(2-) <=> N(6)-(1,2-dicarboxylatoethyl)-AMP(4-) | intracellular | 4.3.2.2 | PAU_01735 or MetaCyc_GJQ0_1802_MONOMER | -
L-aspartate:ammonia ligase (AMP-forming) | H(+) + diphosphate(3-) + AMP + L-asparagine zwitterion <=> NH4(+) + ATP + L-aspartate(1-) | intracellular | 6.3.1.1, 6.3.5.4 | PAU_00048 or PAU_01978 or PAU_02262 or PAU_02834 or PAU_04336 or MetaCyc_GJQ0_48_MONOMER or MetaCyc_GJQ0_4492_MONOMER | -
L-aspartate:L-glutamine amido-ligase (AMP-forming) | H2O + ATP + L-glutamine zwitterion + L-aspartate(1-) <=> H(+) + diphosphate(3-) + AMP + L-asparagine zwitterion + L-glutamate | intracellular | 6.3.5.4 | PAU_02262 or PAU_04336 or PAU_00048 or PAU_01978 or PAU_02834 or PAU_03647 or PAU_03648 or MetaCyc_GJQ0_4492_MONOMER | -
L-Asparagine amidohydrolase | NH4(+) + L-aspartate(1-) <=> L-asparagine zwitterion + H2O | intracellular | 3.5.1.1, 3.5.1.38, 3.5.5.4 | PAU_01978 or PAU_02834 or PAU_00048 or PAU_02262 or PAU_04336 or MetaCyc_GJQ0_2049_MONOMER or MetaCyc_GJQ0_2914_MONOMER | -
L-Aspartate:2-oxoglutarate aminotransferase | oxaloacetate + L-glutamate <=> 2-oxoglutarate + L-aspartate(1-) | intracellular | 2.6.1.1 | PAU_02766 or PAU_01517 or MetaCyc_GJQ0_2848_MONOMER | -
L-Alanine:2-oxoglutarate aminotransferase | pyruvate + L-glutamate <=> 2-oxoglutarate + L-alanine zwitterion | intracellular | 2.6.1.2 | PAU_01517 or PAU_02766 | -
L-Glutamate:NADP+ oxidoreductase (transaminating) | H(+) + 2-oxoglutarate + L-glutamine zwitterion + NADPH <=> NADP(+) + 2 L-glutamate | intracellular | 1.4.1.13 | PAU_03647 or PAU_03648 or PAU_00106 or PAU_02766 or PAU_02262 or PAU_04336 or MetaCyc_GJQ0_3769_MONOMER or MetaCyc_GJQ0_3770_MONOMER | -
L-glutamate:NAD+ oxidoreductase (transaminating) | H(+) + NADH(2-) + 2-oxoglutarate + L-glutamine zwitterion <=> NAD(+) + 2 L-glutamate | intracellular | 1.4.1.14 | PAU_03647 or PAU_03648 or PAU_00106 or PAU_02766 or PAU_02262 or PAU_04336 | -
L-Glutamate:NADP+ oxidoreductase (deaminating) | H2O + NADP(+) + L-glutamate <=> H(+) + NH4(+) + 2-oxoglutarate + NADPH | intracellular | 1.4.1.13, 1.4.1.2, 1.4.1.3, 1.4.1.4 | PAU_00106 or PAU_02766 or PAU_03647 or PAU_03648 or MetaCyc_GJQ0_112_MONOMER or MetaCyc_GJQ0_3769_MONOMER or MetaCyc_GJQ0_3770_MONOMER | -
4-aminobutanoate:2-oxoglutarate aminotransferase | 4-oxobutanoate + L-glutamate <=> 4-aminobutanoate + 2-oxoglutarate | intracellular | 2.6.1.19 | PAU_01177 or MetaCyc_GJQ0_391_MONOMER or MetaCyc_GJQ0_1223_MONOMER | -
4-aminobutyrate transaminase (pyruvate dependent) | 4-oxobutanoate + L-alanine zwitterion <=> 4-aminobutanoate + pyruvate | intracellular | 2.6.1.-, 2.6.1.96 | PAU_01177 | -
L-Alanine:glyoxylate aminotransferase | pyruvate + glycine <=> L-alanine zwitterion + glyoxylate | intracellular | 2.6.1.44 | PAU_01517 | -
L-Alanine:NAD+ oxidoreductase (deaminating) | H2O + L-alanine zwitterion + NAD(+) <=> H(+) + NADH(2-) + NH4(+) + pyruvate | intracellular | 1.4.1.1 | PAU_01517 | -
Succinate-semialdehyde:NAD+ oxidoreductase | 2 H(+) + NADH(2-) + succinate(2-) <=> 4-oxobutanoate + H2O + NAD(+) | intracellular | 1.2.1.16, 1.2.1.24 | PAU_00927 or MetaCyc_GJQ0_968_MONOMER | -
(S)-1-pyrroline-5-carboxylate:NAD+ oxidoreductase | 2 H2O + (S)-1-pyrroline-5-carboxylate + NAD(+) <=> H(+) + NADH(2-) + L-glutamate | intracellular | 1.5.1.-, 1.5.1.12 | PAU_02606 | -
L-Glutamate:ammonia ligase (ADP-forming) | H(+) + L-glutamine zwitterion + ADP + phosphate <=> NH4(+) + ATP + L-glutamate | intracellular | 6.3.1.2 | PAU_00179 or PAU_03288 or MetaCyc_GJQ0_186_MONOMER | -
L-Glutamine amidohydrolase | H2O + L-glutamine zwitterion <=> NH4(+) + L-glutamate | intracellular | 1.4.1.13, 1.4.7.1, 3.5.1.2, 3.5.1.38, 4.3.3.6, 6.3.5.4, 6.3.5.5 | PAU_03288 or PAU_00179 or MetaCyc_GJQ0_3404_MONOMER or MetaCyc_GJQ0_578_MONOMER or MetaCyc_GJQ0_3769_MONOMER or MetaCyc_GJQ0_3770_MONOMER or MetaCyc_GJQ0_4492_MONOMER | -
(S)-1-pyrroline-5-carboxylate:NADP+ oxidoreductase | 2 H2O + (S)-1-pyrroline-5-carboxylate + NADP(+) <=> H(+) + NADPH + L-glutamate | intracellular | 1.5.1.12 | PAU_02606 or MetaCyc_GJQ0_2685_MONOMER | -
L-glutamine:D-fructose-6-phosphate isomerase (deaminating) | L-glutamine zwitterion + beta-D-fructofuranose 6-phosphate(2-) <=> 2-ammonio-2-deoxy-D-glucopyranose 6-phosphate(1-) + L-glutamate | intracellular | 2.6.1.16 | PAU_00033 or PAU_01729 or PAU_03089 or MetaCyc_GJQ0_33_MONOMER | -
L-glutamate:NAD+ oxidoreductase (deaminating) | H2O + NAD(+) + L-glutamate <=> H(+) + NADH(2-) + NH4(+) + 2-oxoglutarate | intracellular | 1.4.1.2, 1.4.1.3, 1.4.1.4 | PAU_00106 or PAU_02766 or PAU_03647 or PAU_03648 or MetaCyc_GJQ0_112_MONOMER | -
L-Aspartic acid:oxygen oxidoreductase (deaminating) | H2O + dioxygen + L-aspartate(1-) <=> NH4(+) + hydrogen peroxide + oxaloacetate | intracellular | 1.4.3.15, 1.4.3.16, 1.4.3.2 | PAU_01298 | -
L-Aspartate ammonia-lyase | NH4(+) + fumarate(2-) <=> L-aspartate(1-) | intracellular | 3.5.1.38, 4.3.1.1 | PAU_03760 or MetaCyc_GJQ0_3882_MONOMER | -
L-Citrulline:L-aspartate ligase (AMP-forming) | H(+) + diphosphate(3-) + AMP + (N(omega)-L-arginino)succinate(1-) <=> L-citrulline zwitterion + ATP + L-aspartate(1-) | intracellular | 6.3.4.5 | PAU_04235 or MetaCyc_GJQ0_4199_MONOMER or MetaCyc_GJQ0_4391_MONOMER | -
L-alanine:oxaloacetate aminotransferase | pyruvate + L-aspartate(1-) <=> L-alanine zwitterion + oxaloacetate | intracellular | 2.6.1.12 | PAU_01517 | -
Succinate-semialdehyde:NADP+ oxidoreductase | 2 H(+) + succinate(2-) + NADPH <=> 4-oxobutanoate + H2O + NADP(+) | intracellular | 1.2.1.16, 1.2.1.79 | PAU_00927 or MetaCyc_GJQ0_968_MONOMER | -
2-(Nomega-L-arginino)succinate arginine-lyase (fumarate-forming) | L-argininium(1+) + fumarate(2-) <=> (N(omega)-L-arginino)succinate(1-) | intracellular | 4.3.2.1 | PAU_04234 or MetaCyc_GJQ0_4390_MONOMER | -